# Benzoate degradation - Lacticaseibacillus pabuli
KEGG pathway lpab00362
Organism: Lacticaseibacillus pabuli (Prokaryotes > Bacteria > Bacilli > Lacticaseibacillus)
Genes are placed on KEGG's reference pathway by orthology. The organism may not use every step.
Only part of this genome's gene assignments is listed here.
Class: Metabolism > Xenobiotics biodegradation and metabolism

[Reactions]
Acetoacetyl-CoA => Acetyl-CoA. 2 Acetyl-CoA <=> CoA + Acetoacetyl-CoA (R00238, EC 2.3.1.9). Catalysed by acetyl-CoA C-acetyltransferase: PQ472_04440.
